Organism: Enterococcus thailandicus. Proteins placed by automatic annotation (unreviewed entries).

Sub-pathway: (S)-3-hydroxy-3-methylglutaryl-CoA from (R)-mevalonate
Step 1 of 1: hydroxymethylglutaryl-CoA reductase (EC 1.1.1.88). Genes: A6E74_10200 (A0A179EPA8)
  (R)-mevalonate + 2 NAD(+) + CoA = (3S)-3-hydroxy-3-methylglutaryl-CoA + 2 NADH + 2 H(+) [RHEA:14833]

Pathway: (R)-mevalonate degradation (metabolic intermediate metabolism) in Enterococcus thailandicus.
